Pathway: RNA polymerase - Heyndrickxia sporothermodurans
KEGG pathway hspo03020
Organism: Heyndrickxia sporothermodurans (Prokaryotes > Bacteria > Bacilli > Heyndrickxia)
Genes are placed on KEGG's reference pathway by orthology. The organism may not use every step.
Only part of this genome's gene assignments is listed here.
Class: Genetic Information Processing > Transcription

Genes
* rpoB (JGZ69_08240): DNA-directed RNA polymerase subunit beta [K03043; EC 2.7.7.6]
* rpoC (JGZ69_08245): DNA-directed RNA polymerase subunit beta' [K03046; EC 2.7.7.6]
* rpoE (JGZ69_06315): DNA-directed RNA polymerase subunit delta [K03048]
